Pyruvate fermentation in Veillonella tobetsuensis

Class: Fermentation. Proteins placed by automatic annotation (unreviewed entries).

Sub-pathway: formate from pyruvate
Step 1 of 1: formate C-acetyltransferase (EC 2.3.1.54). Genes: PAGU1579_04720 (A0A480B523)
  formate + acetyl-CoA = pyruvate + CoA [RHEA:11844]
